NADH dehydrogenase in Methanosphaerula palustris E1-9c

Genome GCF_000021965.1 (Euryarchaeota); 5 of 15 orthologous groups present.

- NuoL, Membrane H+-translocase/NADH:ubiquinone oxidoreductase subunit 5 (chain L)/Multisubunit Na+/H+ antiporter, MnhA subunit (COG1009; EC 7.1.1.2): MPAL_RS13605 (WP_012619306.1, 619 aa)
- NuoG, NADH dehydrogenase/NADH:ubiquinone oxidoreductase 75 kD subunit (chain G) (COG1034; EC 7.1.1.2): MPAL_RS04290 (WP_012617526.1, 272 aa)
- NuoI, Formate hydrogenlyase subunit 6/NADH:ubiquinone oxidoreductase 23 kD subunit (chain I) (COG1143; EC 7.1.1.2): MPAL_RS06335 (WP_012617920.1, 282 aa), MPAL_RS08115 (WP_012618272.1, 272 aa), MPAL_RS09680 (WP_012618566.1, 383 aa), MPAL_RS11210 (WP_012618854.1, 387 aa), MPAL_RS13630 (WP_012619311.1, 125 aa)
- NuoF, NADH:ubiquinone oxidoreductase, NADH-binding 51 kD subunit (chain F) (COG1894; EC 7.1.1.2): MPAL_RS04285 (WP_012617525.1, 562 aa)
- NuoE, NADH:ubiquinone oxidoreductase 24 kD subunit (chain E) (COG1905; EC 7.1.1.2): MPAL_RS04280 (WP_012617524.1, 162 aa)
Not found in this genome: NuoB (COG0377), NuoD (COG0649), NuoK (COG0713), NuoA (COG0838), NuoJ (COG0839), NuoC (COG0852), NuoH (COG1005), NuoN (COG1007), NuoM (COG1008), NDUFA12 (COG3761)
